Methionine and cysteine metabolism in Escherichia coli ERR2221112
Subsystem of AGORA2 Escherichia coli ERR2221112, a genome-scale metabolic model of Escherichia coli ERR2221112, version 2.01. It holds 19 reactions and 18 genes.

- 5 Methyltetrahydropteroyltri L glutamate + S-Adenosyl-L-homocysteine + H+ <=> S-Adenosyl-L-methionine + Tetrahydropteroyltri L glutamate in the cytosol. Methyltransferase (EC 2.1.1.-), encoded by ERR2221112.contigs.RAST.CDS.481. MetaNetX MNXR29256.
- S-Adenosyl-L-homocysteine + H2O <=> Adenine + S-Ribosyl-L-homocysteine in the cytosol. S-adenosylhomocysteine nucleosidase reversible (EC 3.2.2.9), encoded by ERR2221112.contigs.RAST.CDS.3939 and ERR2221112.contigs.RAST.CDS.3939. MetaNetX MNXR579.
- S-Ribosyl-L-homocysteine => 4,5-dihydroxy-2,3-pentanedione + L-homocysteine in the cytosol. S-ribosylhomocysteine cleavage enzyme (EC 4.4.1.21), encoded by ERR2221112.contigs.RAST.CDS.3243. MetaNetX MNXR4623.
- 5-Methyltetrahydrofolate + L-homocysteine <=> H+ + L-methionine + 5,6,7,8-Tetrahydrofolate in the cytosol. 5-MethyltetrahydrofolateL-homocysteine S-methyltransferase (EC 2.1.1.13), encoded by ERR2221112.contigs.RAST.CDS.949. MetaNetX MNXR3495.
- ATP + H2O + L-methionine => S-Adenosyl-L-methionine + phosphate + Diphosphate in the cytosol. Methionine Adenosyltransferase (EC 2.5.1.6), encoded by ERR2221112.contigs.RAST.CDS.2970. Rhea 21083; KEGG R00177; MetaNetX MNXR101407.
- L-Methionine Sulfoxide + Reduced thioredoxin <=> H2O + L-methionine + Oxidized thioredoxin in the cytosol. L-methionine-S-oxide reductase, reversible (EC 1.8.4.13, 1.8.4.14), encoded by ERR2221112.contigs.RAST.CDS.2365. MetaNetX MNXR83306.
- O-Acetyl-L-serine + Reduced thioredoxin + thiosulfate(2-) <=> Acetate + L-cysteine + H+ + Sulfite + Oxidized thioredoxin in the cytosol. cysteine synthase (Thiosulfate) (EC 2.5.1.47), encoded by ERR2221112.contigs.RAST.CDS.4756. MetaNetX MNXR82091.
- L-cysteine + H2O => Hydrogen sulfide + Ammonium + Pyruvate in the cytosol. Cysteine Desulfhydrase (EC 4.4.1.1), encoded by ERR2221112.contigs.RAST.CDS.1065. MetaNetX MNXR82085.
- O-Acetyl-L-serine + Hydrogen sulfide => Acetate + L-cysteine + H+ in the cytosol. cysteine synthase (EC 2.5.1.47), encoded by ERR2221112.contigs.RAST.CDS.4756 or ERR2221112.contigs.RAST.CDS.4762. MetaNetX MNXR30965.
- O-Acetyl-L-homoserine + L-cysteine => Acetate + L-cystathionine + H+ in the cytosol. O-Acetyl-L-homoserine succinate-lyase (adding cysteine) (EC 2.5.1.48), encoded by ERR2221112.contigs.RAST.CDS.1154. MetaNetX MNXR79604.
- L-cystathionine + H2O => L-homocysteine + Ammonium + Pyruvate in the cytosol. cystathionine b-lyase (EC 4.4.1.8), encoded by ERR2221112.contigs.RAST.CDS.1065. MetaNetX MNXR93712.
- 5 Methyltetrahydropteroyltri L glutamate + L-homocysteine => L-methionine + Tetrahydropteroyltri L glutamate in the cytosol. 5 methyltetrahydropteroyltriglutamate homocysteine S methyltransferase (EC 2.1.1.14), encoded by ERR2221112.contigs.RAST.CDS.481. MetaNetX MNXR7613.
- L-cysteine + O-Succinyl-L-homoserine <=> L-cystathionine + H+ + Succinate in the cytosol. O-succinylhomoserine lyase reversible (EC 4.2.99.9), encoded by ERR2221112.contigs.RAST.CDS.1154. MetaNetX MNXR15065.
- H2O + O-Succinyl-L-homoserine <=> 2-Oxobutanoate + H+ + Ammonium + Succinate in the cytosol. O-succinylhomoserine lyase (elimination), reversible (EC 4.2.99.9), encoded by ERR2221112.contigs.RAST.CDS.1154. MetaNetX MNXR84197.
- L-homoserine + Succinyl-CoA => CoA + O-Succinyl-L-homoserine in the cytosol. homoserine O-succinyltransferase (EC 2.3.1.46), encoded by ERR2221112.contigs.RAST.CDS.943. MetaNetX MNXR3051.
- Phosphoadenosine phosphosulfate + Reduced thioredoxin => 2 H+ + adenosine 3,5-bismonophosphate(4-) + Sulfite + Oxidized thioredoxin in the cytosol. RE3009C, encoded by unknown gene and ERR2221112.contigs.RAST.CDS.3159. MetaNetX MNXR83571.
- Acetyl-CoA + L-serine => O-Acetyl-L-serine + CoA in the cytosol. Serine acetyltransferase (EC 2.3.1.30), encoded by ERR2221112.contigs.RAST.CDS.4902 or ERR2221112.contigs.RAST.CDS.774. MetaNetX MNXR4808.
- 2-keto-4-methylthiobutyrate + L-glutamate => 2-Oxoglutarate + L-methionine in the cytosol. 2-keto-4-methylthiobutyrate transamination (EC 2.6.1.5, 2.6.1.57), encoded by ERR2221112.contigs.RAST.CDS.2927. KEGG R07396; MetaNetX MNXR95923.
- L-serine => Ammonium + Pyruvate in the cytosol. L-Serine Ammonia-Lyase Ec:4.3.1.17, encoded by (ERR2221112.contigs.RAST.CDS.528 or ERR2221112.contigs.RAST.CDS.1957 or ERR2221112.contigs.RAST.CDS.3128) and (ERR2221112.contigs.RAST.CDS.1957 or ERR2221112.contigs.RAST.CDS.3128 or ERR2221112.contigs.RAST.CDS.528). MetaNetX MNXR84190.